Organism: Mus musculus (translated from human by orthology)

Regulation collected from pathway and interaction resources:
Binding partners, no direction known: [this gene product] [HINT, IntAct; PMID 31949166]

Target: Fkrp
Identifier: Q8CG64
Protein name: Ribitol 5-phosphate transferase FKRP